Carnitine biosynthesis in Cyprinodon variegatus

Class: Amine and polyamine biosynthesis. Proteins placed by automatic annotation (unreviewed entries).

Member: trimethyllysine dioxygenase (EC 1.14.11.8). Genes: ENSCVAG00000009148.1 (A0A3Q2GFP2)
  N(6),N(6),N(6)-trimethyl-L-lysine + 2-oxoglutarate + O2 = (3S)-3-hydroxy-N(6),N(6),N(6)-trimethyl-L-lysine + succinate + CO2 [RHEA:14181]
Member: gamma-butyrobetaine dioxygenase (EC 1.14.11.1). Genes: ENSCVAG00000020540.1 (A0A3Q2EHP4)
  4-(trimethylamino)butanoate + 2-oxoglutarate + O2 = carnitine + succinate + CO2 [RHEA:24028]
